Cell cycle organisation > cell cycle control > cyclin-dependent regulation > cyclin activities
Triticum turgidum, MapMan bin assignment (PLAZA 5.0)

Identifier: 13.1.1.1
Parent bin: Cell cycle organisation > cell cycle control > cyclin-dependent regulation
Child terms with annotated genes: Cell cycle organisation > cell cycle control > cyclin-dependent regulation > cyclin activities > cyclin (CYCA) (15); Cell cycle organisation > cell cycle control > cyclin-dependent regulation > cyclin activities > cyclin (CYL1) (2); Cell cycle organisation > cell cycle control > cyclin-dependent regulation > cyclin activities > cyclin (SDS) (2); Cell cycle organisation > cell cycle control > cyclin-dependent regulation > cyclin activities > cyclin (CYCB) (12); Cell cycle organisation > cell cycle control > cyclin-dependent regulation > cyclin activities > cyclin (CYCC) (5); Cell cycle organisation > cell cycle control > cyclin-dependent regulation > cyclin activities > cyclin (CYCD) (18); Cell cycle organisation > cell cycle control > cyclin-dependent regulation > cyclin activities > cyclin (CYCH) (2); Cell cycle organisation > cell cycle control > cyclin-dependent regulation > cyclin activities > cyclin (CYCJ) (2); Cell cycle organisation > cell cycle control > cyclin-dependent regulation > cyclin activities > cyclin (CYCP) (14); Cell cycle organisation > cell cycle control > cyclin-dependent regulation > cyclin activities > cyclin (CYCL) (2); Cell cycle organisation > cell cycle control > cyclin-dependent regulation > cyclin activities > cyclin (CYCT) (11)

Cell cycle organisation > cell cycle control > cyclin-dependent regulation > cyclin activities > cyclin (CYCA) (15):
TRITD3Av1G281770, TRITD5Bv1G034110, TRITD5Bv1G062460, TRITD1Av1G082720, TRITD4Bv1G026420, TRITD1Bv1G078520, TRITD4Bv1G152180, TRITD3Bv1G277150, TRITD4Bv1G151990, TRITD3Av1G066740, TRITD4Av1G177290, TRITD3Bv1G071920, TRITD5Av1G036920, TRITD4Av1G018660, TRITD5Av1G070600

Cell cycle organisation > cell cycle control > cyclin-dependent regulation > cyclin activities > cyclin (CYL1) (2):
TRITD4Bv1G205040 TRITD5Av1G256160

Cell cycle organisation > cell cycle control > cyclin-dependent regulation > cyclin activities > cyclin (SDS) (2):
TRITD4Bv1G144490, TRITD4Av1G025440

Cell cycle organisation > cell cycle control > cyclin-dependent regulation > cyclin activities > cyclin (CYCB) (12):
TRITD1Av1G185730, TRITD1Bv1G174120, TRITD1Bv1G174130, TRITD2Av1G239010, TRITD2Bv1G200580, TRITD2Bv1G235720, TRITD3Av1G099160, TRITD3Av1G205880, TRITD3Bv1G097520, TRITD3Bv1G186540, TRITD7Av1G275460, TRITD7Bv1G229200

Cell cycle organisation > cell cycle control > cyclin-dependent regulation > cyclin activities > cyclin (CYCC) (5):
TRITD5Av1G026560, TRITD5Av1G166270, TRITD5Bv1G157670, TRITD6Av1G207350, TRITD6Bv1G204090

Cell cycle organisation > cell cycle control > cyclin-dependent regulation > cyclin activities > cyclin (CYCD) (18):
TRITD2Av1G052120, TRITD2Av1G079060, TRITD2Bv1G063870, TRITD4Av1G017130, TRITD4Av1G139580, TRITD4Av1G176210, TRITD4Bv1G027460, TRITD4Bv1G061040, TRITD4Bv1G153720, TRITD5Av1G119680, TRITD5Av1G151630, TRITD5Av1G151700, TRITD5Bv1G099150, TRITD5Bv1G121120, TRITD5Bv1G140810, TRITD5Bv1G140890, TRITD6Av1G192830, TRITD6Bv1G184770

Cell cycle organisation > cell cycle control > cyclin-dependent regulation > cyclin activities > cyclin (CYCH) (2):
TRITD4Bv1G022740 TRITD4Av1G182910

Cell cycle organisation > cell cycle control > cyclin-dependent regulation > cyclin activities > cyclin (CYCJ) (2):
TRITD4Av1G029800, TRITD4Bv1G139800

Cell cycle organisation > cell cycle control > cyclin-dependent regulation > cyclin activities > cyclin (CYCP) (14):
TRITD1Bv1G133250, TRITD2Bv1G193590, TRITD1Bv1G145660, TRITD2Av1G264350, TRITD2Bv1G204060, TRITD2Av1G243390, TRITD2Av1G231540, TRITD6Av1G021240, TRITD6Bv1G141100, TRITD1Av1G160250, TRITD2Bv1G226980, TRITD6Bv1G033570, TRITD1Av1G139840, TRITD6Av1G155200

Cell cycle organisation > cell cycle control > cyclin-dependent regulation > cyclin activities > cyclin (CYCL) (2):
TRITD6Bv1G193770, TRITD6Av1G199000

Cell cycle organisation > cell cycle control > cyclin-dependent regulation > cyclin activities > cyclin (CYCT) (11):
TRITD4Bv1G046540, TRITD5Bv1G065410, TRITD4Av1G148920, TRITD6Av1G026440, TRITD4Av1G148490, TRITD5Av1G063040, TRITD4Bv1G046370, TRITD6Bv1G039810, TRITD3Av1G111790, TRITD2Bv1G169840, TRITD2Av1G206550
